shisonin biosynthesis

Organism: Linum usitatissimum
Source: FlaxCyc enzyme list, placed on PMN pathways by enzyme name (computationally predicted pathway/genome database)

Identifier: PWY-5284
Pathway class: Anthocyanin Biosynthesis
Expected taxonomic range: Magnoliopsida
Expected taxonomic range: Magnoliopsida
References: PMID 10066805, 11130659, 11809447, 12590125, 10845463, 12578391

Summary (from the reference record of this pathway):
General background: Acetylated anthocyanins have been identified in a wide variety of flowering plants contributing to the coloration of flowers [PMID 10066805] [PMID 10845463], UV protection and defense [PMID 11130659]. It has been found that anthocyanins exposed to UV irradiation are quite stable in neutral aqueous solutions supporting their biological role in blooming tissues under solar radiation. However, a change in pH or a decreasing number of molecular associations (e.g. acylation) causes the isomerization of the usually predominant E-isomers into their Z-configured counterparts which may affect their further conversion in the pathway. The color-stabilizing effect of acetylated anthocyanins has been investigated with regard to their possible usage as food colorants. Moreover, in dye-sensitized solar cells shisonin has been used as a coating pigment that contributes to light energy harvesting. Shisonin (this pathway), a mono-malonylated anthocyanin, has been found in high amounts in Labiatae. Together with the bi-malonylated anthocyanin salvianin (salvianin biosynthesis) shisonin constitutes a major flower pigment in that genus [PMID 11809447]. Both anthocyanins occur predominantly in different species, i.e. shisonin in Perilla [PMID 12590125] and salvianin in Salvia and share key enzymatic steps of their respective biosyntheses comprising glucosylation and aromatic and aliphatic acylation. About the pathway: Cyanidin 3-O-β-D-glucoside represents the starting compound that is 5-O-glucosylated [PMID 10066805] to yield cyanidin-3,5-diglucoside. The formation of shisonin, the precursor for the aliphatic acylation with malonyl-CoA to form malonylshisonin is carried out via 3-aromatic acylation with p-coumaric acid [PMID 10845463]. The exact biosynthetic route towards shisonin is still a matter of debate and the succession of 5-O-glucosylation and 3-O-acylation remains to be demonstrated. However, it has been experimentally verified that the involved enzymes, i.e. anthocyanin 5-O-glucosidase and anthocyanidin 3-aromatic acyltransferase, accept the various intermediates in both branches [PMID 10066805] Both enzymes, the 3-aromatic acyltransferase and the anthocyanin-5-O-glucoside-6'''-O-malonyltransferase [PMID 12578391] that produces malonylshisonin express high affinities towards both pelargonidin (salvianin biosynthesis) and cyanidin (shisonin biosynthesis) derived anthocyanidin intermediates forming the corresponding aromatic and aliphatic acylated compounds. Interestingly, metabolic profiling of two chemo-varietal forms of Perilla, a green and a red form, revealed that only the red form accumulates malonylshisonin. The occurrence of other primary and secondary metabolites had not been influenced indicating that specific genes encoding anthocyanin biosynthesis and regulatory proteins such as Myb and bHLH transcribtion factors account for the difference in anthocyanin production between those two anthocyanin-chemotypes of Perilla [PMID 12590125].

Reaction steps:
1. (E)-4-coumaroyl-CoA + cyanidin-3-O-β-D-glucoside => cyanidin 3-(p-coumaroyl)-glucoside + coenzyme A (EC 2.3.1.215; RXN-8204)
   enzyme: 4-coumaroyl-CoA:cyanidin-3-O-beta-D-glucoside-6''-O-acyltransferase, encoded by LUS10029485.G
2. UDP-α-D-glucose + cyanidin 3-(p-coumaroyl)-glucoside => shisonin + UDP (EC 2.4.1; RXN-8205)
   no enzyme is linked to this step in the database
3. cyanidin-3-O-β-D-glucoside + UDP-α-D-glucose => cyanidin 3,5-di-O-β-D-glucoside + UDP (EC 2.4.1.298; RXN-8169)
   no enzyme is linked to this step in the database
4. (E)-4-coumaroyl-CoA + cyanidin 3,5-di-O-β-D-glucoside => shisonin + coenzyme A (EC 2.3.1; RXN-8170)
   enzyme: 4-coumaroyl-CoA:cyanidin-3,5-diglucoside-6''-O-acyltransferase, encoded by LUS10029485.G
5. shisonin + malonyl-CoA => malonylshisonin + coenzyme A (EC 2.3.1.172; RXN-8171)
   no enzyme is linked to this step in the database
   follows step 2

Genes (1): LUS10029485.G
